# Arginine and proline metabolism - Auritidibacter ignavus
KEGG pathway aig00330
Organism: Auritidibacter ignavus (Prokaryotes > Bacteria > Actinomycetota > Auritidibacter)
Genes are placed on KEGG's reference pathway by orthology. The organism may not use every step.
Only part of this genome's gene assignments is listed here.
Class: Metabolism > Amino acid metabolism

Proline biosynthesis, glutamate => proline (module M00015, complete in this genome)
1) L-Glutamate => L-Glutamyl 5-phosphate. ATP + L-Glutamate <=> ADP + L-Glutamyl 5-phosphate (R00239, EC 2.7.2.11). Catalysed by glutamate 5-kinase: proB (QDX25_01885).
2) L-Glutamyl 5-phosphate => L-Glutamate 5-semialdehyde. L-Glutamate 5-semialdehyde + Orthophosphate + NADP+ <=> L-Glutamyl 5-phosphate + NADPH + H+ (R03313, EC 1.2.1.41). Catalysed by glutamate-5-semialdehyde dehydrogenase: QDX25_01890.
3) L-Glutamate 5-semialdehyde <=> (S)-1-Pyrroline-5-carboxylate. L-Glutamate 5-semialdehyde <=> (S)-1-Pyrroline-5-carboxylate + H2O (R03314). Non-enzymatic.
4) (S)-1-Pyrroline-5-carboxylate <=> L-Proline. L-Proline + NADP+ <=> (S)-1-Pyrroline-5-carboxylate + NADPH + H+ (R01251, EC 1.5.1.2). Catalysed by pyrroline-5-carboxylate reductase: proC (QDX25_11835).

Proline degradation, proline => glutamate (module M00970, complete in this genome)
1) L-Proline => (S)-1-Pyrroline-5-carboxylate. L-Proline + Quinone <=> (S)-1-Pyrroline-5-carboxylate + Hydroquinone (R01253, EC 1.5.5.2). Catalysed by RHH-type transcriptional regulator, proline utilization regulon repressor / proline dehydrogenase / delta 1-pyrroline-5-carboxylate dehydrogenase: QDX25_11160, QDX25_11225.
2) (S)-1-Pyrroline-5-carboxylate <=> L-Glutamate 5-semialdehyde. L-Glutamate 5-semialdehyde <=> (S)-1-Pyrroline-5-carboxylate + H2O (R03314). Non-enzymatic.
3) L-Glutamate 5-semialdehyde => L-Glutamate. L-Glutamate 5-semialdehyde + NADP+ + H2O <=> L-Glutamate + NADPH + H+ (R13148, EC 1.2.1.88). Catalysed by RHH-type transcriptional regulator, proline utilization regulon repressor / proline dehydrogenase / delta 1-pyrroline-5-carboxylate dehydrogenase: QDX25_11160, QDX25_11225.

Further reactions
N4-Acetylaminobutanal => 4-Acetamidobutanoate. N4-Acetylaminobutanal + NAD+ + H2O <=> 4-Acetamidobutanoate + NADH + H+ (R05050, EC 1.2.1.3). Catalysed by aldehyde dehydrogenase (NAD+): QDX25_08745.
(S)-1-Pyrroline-5-carboxylate <=> L-Proline. L-Proline + NAD+ <=> (S)-1-Pyrroline-5-carboxylate + NADH + H+ (R01248, EC 1.5.1.2). Catalysed by pyrroline-5-carboxylate reductase: proC.
Agmatine => N-Carbamoylputrescine. Agmatine + H2O <=> N-Carbamoylputrescine + Ammonia (R01416, EC 3.5.3.12). Catalysed by agmatine deiminase: QDX25_11215.
4-Aminobutyraldehyde => 4-Aminobutanoate. 4-Aminobutyraldehyde + NADP+ + H2O <=> 4-Aminobutanoate + NADPH + H+ (R01986, EC 1.2.1.3). Catalysed by aldehyde dehydrogenase (NAD+): QDX25_08745.
4-Aminobutyraldehyde => 4-Aminobutanoate. 4-Aminobutyraldehyde + NAD+ + H2O <=> 4-Aminobutanoate + NADH + H+ (R02549, EC 1.2.1.3). Catalysed by aldehyde dehydrogenase (NAD+): QDX25_08745.
L-Glutamate 5-semialdehyde => L-Glutamate. L-Glutamate 5-semialdehyde + NAD+ + H2O <=> L-Glutamate + NADH + H+ (R00245, EC 1.2.1.88). Catalysed by RHH-type transcriptional regulator, proline utilization regulon repressor / proline dehydrogenase / delta 1-pyrroline-5-carboxylate dehydrogenase: QDX25_11160, QDX25_11225.
(S)-1-Pyrroline-5-carboxylate => L-Glutamate. (S)-1-Pyrroline-5-carboxylate + NAD+ + 2 H2O <=> L-Glutamate + NADH + H+ (R00707, EC 1.2.1.88). Catalysed by RHH-type transcriptional regulator, proline utilization regulon repressor / proline dehydrogenase / delta 1-pyrroline-5-carboxylate dehydrogenase: QDX25_11160, QDX25_11225.
L-1-Pyrroline-3-hydroxy-5-carboxylate => Hydroxyproline. Hydroxyproline + NAD+ <=> L-1-Pyrroline-3-hydroxy-5-carboxylate + NADH + H+ (R03291, EC 1.5.1.2). Catalysed by pyrroline-5-carboxylate reductase: proC.
L-1-Pyrroline-3-hydroxy-5-carboxylate => Hydroxyproline. Hydroxyproline + NADP+ <=> L-1-Pyrroline-3-hydroxy-5-carboxylate + NADPH + H+ (R03293, EC 1.5.1.2). Catalysed by pyrroline-5-carboxylate reductase: proC.
L-4-Hydroxyglutamate semialdehyde => L-erythro-4-Hydroxyglutamate. L-erythro-4-Hydroxyglutamate + NADH + H+ <=> L-4-Hydroxyglutamate semialdehyde + NAD+ + H2O (R05051, EC 1.2.1.88). Catalysed by RHH-type transcriptional regulator, proline utilization regulon repressor / proline dehydrogenase / delta 1-pyrroline-5-carboxylate dehydrogenase: QDX25_11160, QDX25_11225.
L-erythro-4-Hydroxyglutamate => (4R)-4-Hydroxy-2-oxoglutarate. L-erythro-4-Hydroxyglutamate + 2-Oxoglutarate <=> (4R)-4-Hydroxy-2-oxoglutarate + L-Glutamate (R05052, EC 2.6.1.1). Catalysed by aspartate aminotransferase: QDX25_12195.
L-1-Pyrroline-3-hydroxy-5-carboxylate => L-erythro-4-Hydroxyglutamate. L-1-Pyrroline-3-hydroxy-5-carboxylate + NAD+ + 2 H2O <=> L-erythro-4-Hydroxyglutamate + NADH + H+ (R04444, EC 1.2.1.88). Catalysed by RHH-type transcriptional regulator, proline utilization regulon repressor / proline dehydrogenase / delta 1-pyrroline-5-carboxylate dehydrogenase: QDX25_11160, QDX25_11225.
L-1-Pyrroline-3-hydroxy-5-carboxylate => L-erythro-4-Hydroxyglutamate. L-1-Pyrroline-3-hydroxy-5-carboxylate + NADP+ + 2 H2O <=> L-erythro-4-Hydroxyglutamate + NADPH + H+ (R04445, EC 1.2.1.88). Catalysed by RHH-type transcriptional regulator, proline utilization regulon repressor / proline dehydrogenase / delta 1-pyrroline-5-carboxylate dehydrogenase: QDX25_11160, QDX25_11225.

Other genes on the map
speB (QDX25_08915): agmatinase [K25365; EC 3.5.3.7, 3.5.3.10]

Modules complete in this genome
Proline biosynthesis, glutamate => proline (M00015)
Proline degradation, proline => glutamate (M00970)
